MapMan bin: Carbohydrate metabolism > starch metabolism > degradation > phosphorylation
Species: Marchantia polymorpha
Database: MapMan bin assignment (MapMan store resource 538)
Identifier: 3.2.3.1
Parent bin: Carbohydrate metabolism > starch metabolism > degradation
Child terms with annotated genes: Carbohydrate metabolism > starch metabolism > degradation > phosphorylation > glucan, water dikinase (GWD) (2); Carbohydrate metabolism > starch metabolism > degradation > phosphorylation > phosphoglucan, water dikinase (PWD) (1); Carbohydrate metabolism > starch metabolism > degradation > phosphorylation > regulatory protein (ESV1) of dikinase activities (1); Carbohydrate metabolism > starch metabolism > degradation > phosphorylation > regulatory protein (LESV) (1)

Carbohydrate metabolism > starch metabolism > degradation > phosphorylation > glucan, water dikinase (GWD) (2):
- mapoly0038s0029
- mapoly0046s0023

Carbohydrate metabolism > starch metabolism > degradation > phosphorylation > phosphoglucan, water dikinase (PWD) (1):
- mapoly0096s0069

Carbohydrate metabolism > starch metabolism > degradation > phosphorylation > regulatory protein (ESV1) of dikinase activities (1):
mapoly0189s0007

Carbohydrate metabolism > starch metabolism > degradation > phosphorylation > regulatory protein (LESV) (1):
mapoly0053s0066
